Citric Acid Cycle in Cellulomonas bogoriensis 69B4 DSM 16987
Subsystem of EMBL GEMs Cellulomonas bogoriensis 69B4 DSM 16987, a genome-scale metabolic model of Cellulomonas bogoriensis 69B4 DSM 16987. It holds 8 reactions and 13 genes.
The model file names no subsystems; reactions are grouped by the subsystem or pathway that their identifiers have in BiGG, VMH, KEGG or MetaCyc, so a group may be only a fragment of its pathway.

- Fumarate + Menaquinol 8 → Menaquinone 8 + Succinate in the cytosol. Fumarate reductase, encoded by WP_035059439.1 and WP_035059441.1 and WP_035059443.1 and WP_035059445.1.
- ATP + CoA + Succinate ⇌ ADP + Phosphate + Succinyl-CoA in the cytosol. Succinyl-CoA synthetase (ADP-forming) (EC 6.2.1.5), encoded by WP_035059941.1 and WP_035059943.1.
- Fumarate + H2O ⇌ L-Malate in the cytosol. Fumarase (EC 4.2.1.2), encoded by WP_035058012.1.
- L-Malate + NAD+ ⇌ H+ + NADH + Oxaloacetate in the cytosol. Malate dehydrogenase (EC 1.1.1.37), encoded by WP_035062257.1 or WP_084136435.1 or WP_084136563.1.
- Acetyl-CoA + H2O + Oxaloacetate → Citrate + CoA + H+ in the cytosol. Citrate synthase (EC 2.3.3.3), encoded by WP_084137130.1.
- Citrate ⇌ Isocitrate in the cytosol. Aconitase (EC 4.2.1.3), encoded by WP_035056903.1.
- Isocitrate + NADP+ ⇌ 2-Oxoglutarate + CO2 + NADPH in the cytosol. Isocitrate dehydrogenase (NADP) (EC 1.1.1.42), encoded by WP_035062256.1.
- FADH2 + Fumarate → FAD + Succinate in the cytosol. Succinate dehydrogenase (EC 1.3.5.1), encoded by WP_035059439.1 and WP_035059441.1 and WP_035059443.1 and WP_035059445.1.

Genes: WP_035056903.1, WP_084137130.1, WP_035059439.1, WP_035059441.1, WP_035059443.1, WP_035059445.1, WP_035058012.1, WP_035062256.1, WP_035062257.1, WP_084136435.1, WP_084136563.1, WP_035059941.1, WP_035059943.1